Pectin degradation in Flavobacterium defluvii

Class: Glycan metabolism. Proteins placed by automatic annotation (unreviewed entries).

Sub-pathway: 2-dehydro-3-deoxy-D-gluconate from pectin
Step 1 of 5: pectinesterase (EC 3.1.1.11). Genes: SAMN05443663_11138 (A0A1M5VKS6)
  [(1->4)-alpha-D-galacturonosyl methyl ester](n) + n H2O = [(1->4)-alpha-D-galacturonosyl](n) + n methanol + n H(+) [RHEA:22380]
Step 4 of 5: 5-dehydro-4-deoxy-D-glucuronate isomerase (EC 5.3.1.17). Genes: kduI (SAMN05443663_11125, A0A1M5VJ18)
  5-dehydro-4-deoxy-D-glucuronate = 3-deoxy-D-glycero-2,5-hexodiulosonate [RHEA:23896]
